Organism: Cladophialophora yegresii CBS 114405. Proteins placed by automatic annotation (unreviewed entries).

Sub-pathway: L-kynurenine from L-tryptophan
Step 2 of 2: arylformamidase (EC 3.5.1.9). Genes: A1O7_07442 (W9VNJ0)
  N-formyl-L-kynurenine + H2O = L-kynurenine + formate + H(+) [RHEA:13009]

Pathway: L-tryptophan degradation via kynurenine pathway (amino-acid degradation) in Cladophialophora yegresii CBS 114405.
